One subsystem of EMBL GEMs Desulfovibrio vulgaris str Miyazaki F, a genome-scale metabolic model of Desulfovibrio vulgaris str Miyazaki F: 22 reactions and 30 genes.
The model file names no subsystems; reactions are grouped by the subsystem or pathway that their identifiers have in BiGG, VMH, KEGG or MetaCyc, so a group may be only a fragment of its pathway.

- D-Erythrose 4-phosphate + H2O + Phosphoenolpyruvate => 2-Dehydro-3-deoxy-D-arabino-heptonate 7-phosphate + Phosphate in the cytosol. 3-deoxy-D-arabino-heptulosonate 7-phosphate synthetase (EC 2.5.1.54), no gene assigned.
- 2-Dehydro-3-deoxy-D-arabino-heptonate 7-phosphate => 3-Dehydroquinate + Phosphate in the cytosol. 3-dehydroquinate synthase (EC 4.2.3.4), no gene assigned.
- 3-Dehydroquinate => 3-Dehydroshikimate + H2O in the cytosol. 3-dehydroquinate dehydratase, irreversible (EC 4.2.1.10), encoded by WP_012611524.1.
- 3-Dehydroshikimate + H+ + NADPH <=> NADP+ + Shikimate in the cytosol. Shikimate dehydrogenase (EC 1.1.1.282), encoded by WP_012613080.1.
- ATP + Shikimate => ADP + H+ + Shikimate 5-phosphate in the cytosol. Shikimate kinase (EC 2.7.1.71), encoded by WP_012612116.1 or WP_012612541.1.
- Phosphoenolpyruvate + Shikimate 5-phosphate <=> 5-O-(1-Carboxyvinyl)-3-phosphoshikimate + Phosphate in the cytosol. 3-phosphoshikimate 1-carboxyvinyltransferase (EC 2.5.1.19), encoded by WP_012612869.1.
- 5-O-(1-Carboxyvinyl)-3-phosphoshikimate => Chorismate + Phosphate in the cytosol. Chorismate synthase (EC 4.2.3.5), encoded by WP_012612539.1.
- Chorismate + L-Glutamine => Anthranilate + L-Glutamate + H+ + Pyruvate in the cytosol. Anthranilate synthase (EC 4.1.3.27), encoded by WP_012612866.1 or WP_041728477.1 or WP_081437303.1 or (WP_012612866.1 and WP_041728477.1).
- Anthranilate + 5-Phospho-alpha-D-ribose 1-diphosphate => Diphosphate + N-(5-Phospho-D-ribosyl)anthranilate in the cytosol. Anthranilate phosphoribosyltransferase (EC 2.4.2.18), encoded by WP_012612865.1 or WP_012612866.1 or WP_015945950.1 or WP_041728477.1.
- N-(5-Phospho-D-ribosyl)anthranilate => 1-(2-Carboxyphenylamino)-1-deoxy-D-ribulose 5-phosphate in the cytosol. Phosphoribosylanthranilate isomerase (irreversible) (EC 5.3.1.24), encoded by WP_012612088.1 or WP_012612863.1.
- 1-(2-Carboxyphenylamino)-1-deoxy-D-ribulose 5-phosphate + H+ => C'-(3-Indolyl)-glycerol 3-phosphate + CO2 + H2O in the cytosol. Indole-3-glycerol-phosphate synthase (EC 4.1.1.48), encoded by WP_012612863.1.
- C'-(3-Indolyl)-glycerol 3-phosphate + L-Serine => Glyceraldehyde 3-phosphate + H2O + L-Tryptophan in the cytosol. Tryptophan synthase (indoleglycerol phosphate) (EC 4.2.1.20), encoded by WP_041728469.1 or (WP_041728469.1 and WP_041728769.1).
- C'-(3-Indolyl)-glycerol 3-phosphate => Glyceraldehyde 3-phosphate + Indole in the cytosol. Tryptophan synthase (indoleglycerol phosphate) (EC 4.2.1.20), encoded by WP_041728469.1.
- Indole + L-Serine => H2O + L-Tryptophan in the cytosol. Tryptophan synthase (indole) (EC 4.2.1.20), encoded by WP_012612862.1 or WP_041728769.1.
- 2-Oxoglutarate + L-Phenylalanine <=> L-Glutamate + Phenylpyruvate in the cytosol. Phenylalanine transaminase (EC 2.6.1.9), encoded by WP_012611512.1 or WP_012612054.1 or WP_012612690.1 or WP_012613313.1 or WP_012613377.1 or WP_012613412.1 or WP_015946509.1 or WP_015946620.1.
- 2-Oxoglutarate + L-Tyrosine <=> 3-(4-Hydroxyphenyl)pyruvate + L-Glutamate in the cytosol. Tyrosine transaminase (EC 2.6.1.1, 2.6.1.5, 2.6.1.57), encoded by WP_012611512.1 or WP_012612054.1 or WP_012612690.1 or WP_012613313.1 or WP_012613412.1 or WP_015946509.1 or WP_015946620.1.
- 3-(4-Hydroxyphenyl)pyruvate + CoA + Ferredoxin (oxidized form 4:2) <=> CO2 + H+ + 4 Hydroxyphenylacetyl CoA C29H42N7O18P3S + Ferredoxin (reduced form 4:2) in the cytosol. Indolepyruvate ferredoxin oxidoreductase (hydroxyphenylpyvurate), encoded by WP_007525344.1 and WP_012613170.1 and WP_012613171.1 and WP_012613172.1.
- CoA + Phenylpyruvate + Ferredoxin (oxidized form 4:2) <=> CO2 + H+ + Phenylacetyl-CoA + Ferredoxin (reduced form 4:2) in the cytosol. Indolepyruvate ferredoxin oxidoreductase (phenylpyvurate), encoded by WP_007525344.1 and WP_012613170.1 and WP_012613171.1 and WP_012613172.1.
- CoA + Indolepyruvate + Ferredoxin (oxidized form 4:2) <=> CO2 + H+ + Ferredoxin (reduced form 4:2) + S-2-(indol-3-yl)acetyl-CoA in the cytosol. Indolepyruvate ferredoxin oxidoreductase, encoded by WP_007525344.1 and WP_012613170.1 and WP_012613171.1 and WP_012613172.1.
- Chorismate => Prephenate in the cytosol. Chorismate mutase (EC 5.4.99.5), encoded by WP_012612868.1 or WP_049761753.1.
- NAD+ + Prephenate => 3-(4-Hydroxyphenyl)pyruvate + CO2 + NADH in the cytosol. Prephenate dehydrogenase (EC 1.3.1.12), encoded by WP_012612868.1.
- H+ + Prephenate => CO2 + H2O + Phenylpyruvate in the cytosol. Prephenate dehydratase (EC 4.2.1.91), encoded by WP_049761753.1.

Genes: WP_012612865.1, WP_012612866.1, WP_015945950.1, WP_041728477.1, WP_081437303.1, WP_012612868.1, WP_049761753.1, WP_012612539.1, WP_012611524.1, WP_012612863.1, WP_007525344.1, WP_012613170.1, WP_012613171.1, WP_012613172.1, WP_012611512.1, WP_012612054.1, WP_012612690.1, WP_012613313.1, WP_012613377.1, WP_012613412.1, WP_015946509.1, WP_015946620.1, WP_012612088.1, WP_012612869.1, WP_012613080.1, WP_012612116.1, WP_012612541.1, WP_041728469.1, WP_041728769.1, WP_012612862.1

Subsystem: Tyrosine, Tryptophan, and Phenylalanine Metabolism